A KEGG organism pathway
Organism: Chryseobacterium piperi (Prokaryotes > Bacteria > Bacteroidota > Chryseobacterium)
The steps and any description are KEGG's general ones. This genome's genes are matched to them by orthology.

Reaction sequence 1:
(1) L-Aspartate => Iminoaspartate. L-Aspartate + Oxygen <=> Iminoaspartate + Hydrogen peroxide (R00481, EC 1.4.3.16). Catalysed by L-aspartate oxidase: nadB (CJF12_12930).
(2) Iminoaspartate => Quinolinate. Quinolinate + 2 H2O + Orthophosphate <=> Iminoaspartate + Glycerone phosphate (R04292, EC 2.5.1.72). Catalysed by quinolinate synthase: CJF12_18090.
(3) Quinolinate => Nicotinate D-ribonucleotide. Nicotinate D-ribonucleotide + Diphosphate + CO2 <=> Quinolinate + 5-Phospho-alpha-D-ribose 1-diphosphate (R03348, EC 2.4.2.19). Catalysed by nicotinate-nucleotide pyrophosphorylase (carboxylating): nadC (CJF12_12935).
(4) Nicotinate D-ribonucleotide <=> Deamino-NAD+. ATP + Nicotinate D-ribonucleotide <=> Diphosphate + Deamino-NAD+ (R03005, EC 2.7.7.18). Catalysed by nicotinate-nucleotide adenylyltransferase: CJF12_11980.
(5) Deamino-NAD+ => NAD+. ATP + Deamino-NAD+ + Ammonia <=> AMP + Diphosphate + NAD+ (R00189, EC 6.3.1.5). Catalysed by NAD+ synthase: nadE (CJF12_19570).

Further reactions:
Succinate semialdehyde => Succinate. Succinate semialdehyde + NAD+ + H2O <=> Succinate + NADH + H+ (R00713, EC 1.2.1.16). Catalysed by succinate-semialdehyde dehydrogenase / glutarate-semialdehyde dehydrogenase: CJF12_16910.
Succinate semialdehyde => Succinate. Succinate semialdehyde + NADP+ + H2O <=> Succinate + NADPH + H+ (R00714, EC 1.2.1.16, 1.2.1.79). Catalysed by succinate-semialdehyde dehydrogenase / glutarate-semialdehyde dehydrogenase: CJF12_16910.
Nicotinate D-ribonucleotide <=> Nicotinate. Nicotinate D-ribonucleotide + Diphosphate + ADP + Orthophosphate <=> Nicotinate + 5-Phospho-alpha-D-ribose 1-diphosphate + ATP + H2O + H+ (R01724, EC 6.3.4.21). Catalysed by nicotinate phosphoribosyltransferase: pncB (CJF12_12275).
Nicotinate D-ribonucleotide => Nicotinate D-ribonucleoside. Nicotinate D-ribonucleotide + H2O <=> Nicotinate D-ribonucleoside + Orthophosphate (R03346, EC 3.1.3.5). Catalysed by 5'-nucleotidase: CJF12_05395, CJF12_10225; 5'/3'-nucleotidase: CJF12_14215.
Nicotinate D-ribonucleoside <=> Nicotinate. Nicotinate D-ribonucleoside + Orthophosphate <=> Nicotinate + alpha-D-Ribose 1-phosphate + H+ (R02295, EC 2.4.2.1). Catalysed by purine-nucleoside phosphorylase: CJF12_17300; purine-nucleoside phosphorylase: deoD (CJF12_10480).
Nicotinamide => Nicotinate. Nicotinamide + H2O <=> Nicotinate + Ammonia (R01268, EC 3.5.1.19). Catalysed by nicotinamidase/pyrazinamidase: CJF12_04725.
Nicotinamide D-ribonucleotide <=> NAD+. ATP + Nicotinamide D-ribonucleotide <=> Diphosphate + NAD+ (R00137, EC 2.7.7.18). Catalysed by nicotinate-nucleotide adenylyltransferase: CJF12_11980.
NAD+ => NADP+. ATP + NAD+ <=> ADP + NADP+ (R00104, EC 2.7.1.23). Catalysed by NAD+ kinase: CJF12_14015.
NAD+ => Nicotinamide. NAD+ + Histone N6-acetyl-L-lysine + H2O <=> Nicotinamide + Histone-L-lysine + O-Acetyl-ADP-ribose + H+ (R10633, EC 2.3.1.286). Catalysed by NAD-dependent protein deacetylase/lipoamidase: CJF12_14440.
NAD+ => Nicotinamide. NAD+ + Protein N6-acetyl-L-lysine + H2O <=> Nicotinamide + Protein lysine + O-Acetyl-ADP-ribose + H+ (R10634, EC 2.3.1.286). Catalysed by NAD-dependent protein deacetylase/lipoamidase: CJF12_14440.
Nicotinamide D-ribonucleotide => Nicotinate D-ribonucleotide. Nicotinamide D-ribonucleotide + H2O <=> Nicotinate D-ribonucleotide + Ammonia (R02322, EC 3.5.1.42). Catalysed by nicotinamide-nucleotide amidase: CJF12_04015, CJF12_04680.
Nicotinamide D-ribonucleotide => Nicotinamide-beta-riboside. Nicotinamide D-ribonucleotide + H2O <=> Nicotinamide-beta-riboside + Orthophosphate (R02323, EC 3.1.3.5). Catalysed by 5'-nucleotidase: CJF12_05395, CJF12_10225; 5'/3'-nucleotidase: CJF12_14215.
Nicotinamide-beta-riboside <=> Nicotinamide. Nicotinamide-beta-riboside + Orthophosphate <=> Nicotinamide + alpha-D-Ribose 1-phosphate (R02294, EC 2.4.2.1). Catalysed by purine-nucleoside phosphorylase: CJF12_17300; purine-nucleoside phosphorylase: deoD.

Name of this pathway: Nicotinate and nicotinamide metabolism - Chryseobacterium piperi
KEGG pathway cpip00760
Class: Metabolism > Metabolism of cofactors and vitamins

Modules complete in this genome:
NAD biosynthesis, aspartate => quinolinate => NAD (M00115)
